Ribosome biogenesis in eukaryotes - Streptomyces luomodiensis
KEGG pathway sluo03008
Organism: Streptomyces luomodiensis (Prokaryotes > Bacteria > Actinomycetota > Streptomyces)
Genes are placed on KEGG's reference pathway by orthology. The organism may not use every step.
Class: Genetic Information Processing > Translation

## Genes
* rnc (PS467_29225): (GenBank) ribonuclease III [K03685; EC 3.1.26.3]
* orn (PS467_15950): (GenBank) oligoribonuclease [K13288; EC 3.1.-.-]
